Organism: Malus domestica
Source: MdomesticaCyc enzyme list, placed on PMN pathways by enzyme name (computationally predicted pathway/genome database)

Reactions in order:
1. (6R)-L-erythro-5,6,7,8-tetrahydrobiopterin + L-tryptophan + dioxygen => 5-hydroxy-L-tryptophan + 4a-hydroxy-L-erythro-5,6,7,8-tetrahydrobiopterin (EC 1.14.16.4)
   no enzyme is linked to this step in the database
2. 5-hydroxy-L-tryptophan + H+ => serotonin + CO2 (EC 4.1.1.28)
   no enzyme is linked to this step in the database
3. acetyl-CoA + serotonin => H+ + coenzyme A + N-acetyl-serotonin (EC 2.3.1.87)
   no enzyme is linked to this step in the database
4. S-adenosyl-L-methionine + N-acetyl-serotonin => H+ + S-adenosyl-L-homocysteine + melatonin (EC 2.1.1.4)
   enzyme: hydroxyindole O-methyltransferase, encoded by MD05G1127400, MD05G1127600, MD05G1127900, MD05G1128000, MD05G1128100

Genes (5): MD05G1127400, MD05G1127600, MD05G1127900, MD05G1128000, MD05G1128100

The pathway described above is: serotonin and melatonin biosynthesis

Identifier: PWY-6030
Pathway class: Hormone, Neurotransmitter, and Signaling Molecule Biosynthesis
Evidence in the reference record: computational

Summary (from the reference record of this pathway):
Background Serotonin and melatonin are both derived from the amino acid L-tryptophan. Serotonin is a monoamine neurotransmitter found in the CNS and gut. In the CNS, it is causally involved in the regulation of mood, sleep, appetite, memory and learning [PMID 16615082]. Modulation of serotonin at synapses is the modus operandi of several classes of antidepressants. Serotonin in the periphery is expressed in the enterochromaffin cells of the gastrointestinal tract and regulates gut motility. Released from the enterochromaffin cells, it is taken up by platelets and plays a role in primary homeostasis and cell mediated immune responses [PMID 19630576]. Circulating serotonin derived from peripheral tissues is primarily metabolized in the liver to 5-hydroxyindole acetate, which is excreted in the urine, see serotonin degradation. Melatonin is a hormone regulating a number of different physiological functions including sleep induction, circadian rhythm, oxidative stress and immune response [PMID 9674691]. It is synthesized nocturnally in the pineal gland [PMID 20478436]. About this Pathway The biosynthesis of serotonin and melatonin utilize some common reactions starting from L-tryptophan. Tryptophan hydroxylase catalyzes the rate-limiting step of serotonin biosynthesis, the oxidation of L-tryptophan to 5-hydroxy-L-tryptophan [PMID 12379098]. The reaction, which occurs in the presence of molecular oxygen, requires tetrahydrobiopterin as a cofactor. Aromatic L-amino-acid decarboxylase is a pyridoxal 5-phosphate (PLP)-dependent enzyme that catalyzes the decarboxylation of 5-hydroxy-L-tryptophan to the indoleamine serotonin [PMID 1540578]. Serotonin N-acetyltransferase catalyzes the N-acetylation of serotonin to N-acetylserotonin, the rate-limiting step in melatonin synthesis. It is this enzyme which controls the circadian rhythm of melatonin production by the pineal gland. In all vertebrates, enzyme activity is highest at night time and activity decreases very rapidly upon exposure to light [PMID 9238858]. Rhythms in the mammalian pineal gland are set by afferent information derived from the endogenous clock in the hypothalamic suprachiasmatic nucleus (SCN). Acetylserotonin O-methyltransferase is the last enzyme of the melatonin biosynthesis pathway, catalyzing the transfer of a methyl group from S-adenosyl-L-methionine onto N-acetyl-serotonin, to produce melatonin. Melatonin levels are under strong genetic influence and have heterogeneous expression among individuals [PMID 21517957]. Abnormal melatonin synthesis has been reported as a risk factor for a variety of medical conditions, such as diabetes and psychiatric disorders [PMID 18516223].
